# Viral life cycle - HIV-1 - Paucimonas lemoignei
KEGG pathway plg03250
Organism: Paucimonas lemoignei (Prokaryotes > Bacteria > Betaproteobacteria > Paucimonas)
Projected from a reference pathway through KEGG orthologs, so not all of it need apply to this organism.
Class: Genetic Information Processing > Information processing in viruses

## Genes
ppiA (NCTC10937_04142): peptidyl-prolyl cis-trans isomerase A [K03767; EC 5.2.1.8]
